Longevity regulating pathway - Echinops telfairi (small Madagascar hedgehog)
KEGG pathway etf04211
Organism: Echinops telfairi (small Madagascar hedgehog) (Eukaryotes > Animals > Mammals > other Eutheria)
Projected from a reference pathway through KEGG orthologs, so not all of it need apply to this organism.
Class: Organismal Systems > Aging

Regulation of longevity depends on genetic and environmental factors. Caloric restriction (CR), that is limiting food intake, is recognized in mammals as the best characterized and most reproducible strategy for extending lifespan. Four pathways have been implicated in mediating the CR effect. These are the insulin like growth factor (IGF-1)/insulin signaling pathway, the sirtuin pathway, the adenosine monophosphate (AMP) activated protein kinase (AMPK) pathway and the target of rapamycin (TOR) pathway. The collective response of these pathways to CR is believed to promote cellular fitness and ultimately longevity via activation of autophagy, stress defense mechanisms, and survival pathways while attenuating proinflammatory mediators and cellular growth. Furthermore, there is evidence supporting that life span extension can be achieved with pharmacologic agents that mimic the effects of caloric restriction, such as rapamycin, via mTOR signaling blockade, resveratrol, by activating SIRT1 activity, and metformin, which seems to be a robust stimulator of AMPK activity. As an aging suppressor, Klotho is an important molecule in aging processes and its overexpression results in longevity.

Interactions and regulation (reference wiring, genes placed by orthology):
- KL inhibits INSR and IRS1/IRS2/IRS4.
- INSR activates IRS1/IRS2/IRS4.
- IRS1/IRS2/IRS4 activates PIK3CD group (PIK3CD, PIK3CA, PIK3CB, PIK3R1, PIK3R2, 101657368 [PIK3R1_2_3]).
- PIK3CD group activates Phosphatidylinositol-3,4,5-trisphosphate.
- Phosphatidylinositol-3,4,5-trisphosphate activates AKT2/AKT1/AKT3.
- AKT2/AKT1/AKT3 activates ADCY1 group (ADCY1, ADCY2, ADCY3, ADCY4, ADCY5, ADCY6, ADCY7, ADCY8, ADCY9).
- AKT2/AKT1/AKT3 activates MTOR/RPTOR/AKT1S1 by phosphorylation.
- AKT2/AKT1/AKT3 inhibits the complex of TSC2 + TSC1.
- AKT2/AKT1/AKT3 inhibits FOXO1/FOXO3 by phosphorylation.
- ADCY1 group activates 3',5'-Cyclic AMP.
- 3',5'-Cyclic AMP activates PRKACA/PRKACB.
- PRKACA/PRKACB inhibits FOXO1/FOXO3 by phosphorylation.
- PRKACA/PRKACB induces expression of EHMT2/EHMT1.
- FOXO1/FOXO3 induces expression of SOD2, CAT and ATG5.
- The complex of TSC2 + TSC1 inhibits RHEB.
- RHEB activates MTOR/RPTOR/AKT1S1.
- MTOR/RPTOR/AKT1S1 activates RPS6KB2/RPS6KB1 by phosphorylation.
- MTOR/RPTOR/AKT1S1 inhibits the complex of ULK1 + RB1CC1 + ATG13/101656640 [ATG13] + ATG101 and EIF4EBP1/101645648 [EIF4EBP1] by phosphorylation.
- EIF4EBP1/101645648 [EIF4EBP1] inhibits EIF4E2 group (EIF4E2, EIF4E, EIF4E1B, 101647176 [EIF4E]).
- INS activates INSR.
- IGF1 activates IGF1R.
- IGF1R activates HRAS group (HRAS, KRAS, NRAS, 101649328 [NRAS]).
- HRAS group activates PIK3CD group.
- KL inhibits IGF1R.
- Sirolimus activates MTOR/RPTOR/AKT1S1.
- ADIPOQ activates ADIPOR1/ADIPOR2.
- ADIPOR1/ADIPOR2 activates APPL1.
- APPL1 activates Calcium cation.
- Calcium cation activates CAMKK2.
- CAMKK2 activates PRKAA1 group (PRKAA1, PRKAA2, PRKAB2, PRKAB1, PRKAG1, PRKAG2, PRKAG3) and CAMK4 by phosphorylation.
- PRKAA1 group activates the complex of TSC2 + TSC1 by phosphorylation.
- PRKAA1 group activates NAD+.
- PRKAA1 group inhibits MTOR/RPTOR/AKT1S1.
- PRKAA1 group activates FOXO1/FOXO3.
- NAD+ activates SIRT1.
- SIRT1 activates PPARGC1A and FOXO1/FOXO3.
- SIRT1 inhibits BAX, TP53/101647784 [TP53], NFKB1/RELA and PPARG.
- CAMK4 indirectly induces expression of PPARGC1A.
- Metformin indirectly activates PRKAA1 group.
- Metformin indirectly inhibits MTOR/RPTOR/AKT1S1.
- AMP indirectly activates STK11.
- STK11 activates PRKAA1 group by phosphorylation.
- TP53/101647784 [TP53] induces expression of SESN1/SESN3/SESN2.
- SESN1/SESN3/SESN2 activates PRKAA1 group.
- Resveratrol indirectly activates SIRT1.

Genes:
- PIK3CD (101640675): phosphatidylinositol 4,5-bisphosphate 3-kinase catalytic subunit delta isoform [K00922; EC 2.7.1.153]
- PIK3CA (101641853): phosphatidylinositol 4,5-bisphosphate 3-kinase catalytic subunit alpha isoform [K00922; EC 2.7.1.153]
- PIK3CB (101654217): phosphatidylinositol 4,5-bisphosphate 3-kinase catalytic subunit beta isoform [K00922; EC 2.7.1.153]
- BAX (101646711): apoptosis regulator BAX [K02159]
- NFKB1 (101662652): nuclear factor NF-kappa-B p105 subunit isoform X1 [K02580]
- PIK3R1 (101655654): phosphatidylinositol 3-kinase regulatory subunit alpha isoform X1 [K02649]
- 101657368: phosphoinositide-3-kinase regulatory subunit alpha/beta/delta [K02649]
- PIK3R2 (101659995): phosphatidylinositol 3-kinase regulatory subunit beta [K02649]
- HRAS (101663997): GTPase HRas isoform X1 [K02833]
- 101647176: eukaryotic translation initiation factor 4E-like [K03259]
- EIF4E2 (101654271): eukaryotic translation initiation factor 4E type 2 [K03259]
- EIF4E (101658252): eukaryotic translation initiation factor 4E [K03259]
- EIF4E1B (101658728): eukaryotic translation initiation factor 4E type 1B isoform X2 [K03259]
- CAT (101653165): catalase [K03781; EC 1.11.1.6]
- PRKACA (101645802): cAMP-dependent protein kinase catalytic subunit alpha isoform X2 [K04345; EC 2.7.11.11]
- PRKACB (101649991): cAMP-dependent protein kinase catalytic subunit beta isoform X1 [K04345; EC 2.7.11.11]
- ATF4 (101650311): cyclic AMP-dependent transcription factor ATF-4 [K04374]
- ATF2 (101656771): cyclic AMP-dependent transcription factor ATF-2 isoform X1 [K04450]
- 101647784: LOW QUALITY PROTEIN: cellular tumor antigen p53-like [K04451]
- TP53 (101656530): cellular tumor antigen p53 [K04451]
- AKT2 (101643102): RAC-beta serine/threonine-protein kinase [K04456; EC 2.7.11.1]
- AKT1 (101649881): RAC-alpha serine/threonine-protein kinase [K04456; EC 2.7.11.1]
- AKT3 (101655315): RAC-gamma serine/threonine-protein kinase isoform X1 [K04456; EC 2.7.11.1]
- INS (101641705): insulin [K04526]
- INSR (101657077): insulin receptor [K04527; EC 2.7.10.1]
- SOD2 (101657497): superoxide dismutase [Mn], mitochondrial [K04564; EC 1.15.1.1]
- RPS6KB2 (101652873): ribosomal protein S6 kinase beta-2 [K04688; EC 2.7.11.1]
- RPS6KB1 (101653358): ribosomal protein S6 kinase beta-1 isoform X1 [K04688; EC 2.7.11.1]
- RELA (101663870): transcription factor p65 [K04735]
- IGF1R (101643319): insulin-like growth factor 1 receptor [K05087; EC 2.7.10.1]
- IGF1 (101644114): insulin-like growth factor I isoform X2 [K05459]
- CAMK4 (101662137): calcium/calmodulin-dependent protein kinase type IV [K05869; EC 2.7.11.17]
- CREB1 (101646557): cyclic AMP-responsive element-binding protein 1 isoform X1 [K05870]
- IRS2 (101640484): insulin receptor substrate 2 [K07187]
- PRKAA1 (101642508): 5'-AMP-activated protein kinase catalytic subunit alpha-1 isoform X2 [K07198; EC 2.7.11.31]
- PRKAA2 (101659697): 5'-AMP-activated protein kinase catalytic subunit alpha-2 [K07198; EC 2.7.11.31]
- PRKAB2 (101649263): 5'-AMP-activated protein kinase subunit beta-2 isoform X1 [K07199]
- PRKAB1 (101657327): 5'-AMP-activated protein kinase subunit beta-1 [K07199]
- PRKAG1 (101647774): 5'-AMP-activated protein kinase subunit gamma-1 [K07200]
- PRKAG2 (101649172): 5'-AMP-activated protein kinase subunit gamma-2 [K07200]
- PRKAG3 (101662226): 5'-AMP-activated protein kinase subunit gamma-3 [K07200]
- FOXO1 (101661221): forkhead box protein O1 [K07201]
- PPARGC1A (101653353): peroxisome proliferator-activated receptor gamma coactivator 1-alpha isoform X1 [K07202]
- MTOR (101664135): serine/threonine-protein kinase mTOR isoform X1 [K07203; EC 2.7.11.1]
- RPTOR (101649939): regulatory-associated protein of mTOR [K07204]
- 101645648: eukaryotic translation initiation factor 4E-binding protein 1-like [K07205]
- EIF4EBP1 (101651127): eukaryotic translation initiation factor 4E-binding protein 1 [K07205]
- TSC1 (101654757): hamartin isoform X2 [K07206]
- TSC2 (101663717): tuberin isoform X1 [K07207]
- RHEB (101648247): GTP-binding protein Rheb [K07208]
- ADIPOQ (101642090): adiponectin [K07296]
- ADIPOR1 (101638239): adiponectin receptor protein 1 [K07297]
- ADIPOR2 (101658062): adiponectin receptor protein 2 isoform X1 [K07297]
- STK11 (101642015): serine/threonine-protein kinase STK11 isoform X1 [K07298; EC 2.7.11.1]
- CAMKK2 (101640292): calcium/calmodulin-dependent protein kinase kinase 2 isoform X3 [K07359; EC 2.7.11.17]
- KRAS (101639926): GTPase KRas isoform X3 [K07827]
- 101649328: GTPase NRas-like [K07828]
- NRAS (101653520): GTPase NRas [K07828]
- ADCY1 (101661014): adenylate cyclase type 1 [K08041; EC 4.6.1.1]
- ADCY2 (101645045): adenylate cyclase type 2 [K08042; EC 4.6.1.1]
- ADCY3 (101646509): adenylate cyclase type 3 [K08043; EC 4.6.1.1]
- ADCY4 (101644952): adenylate cyclase type 4 isoform X1 [K08044; EC 4.6.1.1]
- ADCY5 (101646822): adenylate cyclase type 5 [K08045; EC 4.6.1.1]
- ADCY6 (101650470): adenylate cyclase type 6 isoform X1 [K08046; EC 4.6.1.1]
- ADCY7 (101640587): LOW QUALITY PROTEIN: adenylate cyclase type 7 [K08047; EC 4.6.1.1]
- ADCY8 (101652236): adenylate cyclase type 8 isoform X1 [K08048; EC 4.6.1.1]
- ADCY9 (101662031): adenylate cyclase type 9 [K08049; EC 4.6.1.1]
- ATG13 (101643199): autophagy-related protein 13 isoform X1 [K08331]
- 101656640: autophagy-related protein 13-like [K08331]
- ATG5 (101655379): autophagy protein 5 [K08339]
- PPARG (101656886): peroxisome proliferator-activated receptor gamma isoform X3 [K08530]
- APPL1 (101647519): DCC-interacting protein 13 alpha [K08733]
- CREB5 (101648034): cyclic AMP-responsive element-binding protein 5 isoform X2 [K09047]
- CREB3L1 (101639977): cyclic AMP-responsive element-binding protein 3-like protein 1 [K09048]
- CREB3 (101648900): cyclic AMP-responsive element-binding protein 3 isoform X1 [K09048]
- CREB3L2 (101653565): cyclic AMP-responsive element-binding protein 3-like protein 2 [K09048]
- CREB3L4 (101654039): cyclic AMP-responsive element-binding protein 3-like protein 4 isoform X3 [K09048]
- CREB3L3 (101654666): cyclic AMP-responsive element-binding protein 3-like protein 3 isoform X2 [K09048]
- ATF6B (101662802): cyclic AMP-dependent transcription factor ATF-6 beta isoform X2 [K09049]
- FOXO3 (101659823): forkhead box protein O3 [K09408]
- SESN1 (101655528): sestrin-1 [K10141]
- SESN3 (101661525): sestrin-3 [K10141]
- SIRT1 (101655735): NAD-dependent protein deacetylase sirtuin-1 [K11411; EC 2.3.1.286]
- EHMT2 (101644172): histone-lysine N-methyltransferase EHMT2 [K11420; EC 2.1.1.355]
- EHMT1 (101647797): histone-lysine N-methyltransferase EHMT1 isoform X1 [K11420; EC 2.1.1.355]
- KL (101642318): klotho [K14756; EC 3.2.1.31]
- IRS1 (101650216): insulin receptor substrate 1 [K16172]
- AKT1S1 (101659227): proline-rich AKT1 substrate 1 [K16184]
- IRS4 (101652949): insulin receptor substrate 4 [K17446]
- RB1CC1 (101658931): RB1-inducible coiled-coil protein 1 isoform X1 [K17589]
- ATG101 (101659547): autophagy-related protein 101 [K19730]
- SESN2 (101651465): sestrin-2 [K20394]
- ULK1 (101648588): serine/threonine-protein kinase ULK1 [K21357; EC 2.7.11.1]
